Organism: Sneathia vaginalis. Proteins placed by automatic annotation (unreviewed entries).

Sub-pathway: AMP from IMP
Step 1 of 2: adenylosuccinate synthase (EC 6.3.4.4). Genes: purA (VC03_04905, A0A0E3ZAC7), purA (VC03_03470, A0A0E3ZCD5)
  IMP + L-aspartate + GTP = N(6)-(1,2-dicarboxyethyl)-AMP + GDP + phosphate + 2 H(+) [RHEA:15753]
Step 2 of 2: adenylosuccinate lyase (EC 4.3.2.2). Genes: VC03_04900 (A0A0E3UU28)
  (2S)-2-[5-amino-1-(5-phospho-beta-D-ribosyl)imidazole-4-carboxamido]succinate = 5-amino-1-(5-phospho-beta-D-ribosyl)imidazole-4-carboxamide + fumarate [RHEA:23920]
  N(6)-(1,2-dicarboxyethyl)-AMP = fumarate + AMP [RHEA:16853]

Pathway: AMP biosynthesis via de novo pathway (purine metabolism) in Sneathia vaginalis.
